Heme O biosynthesis in Sphingobacterium psychroaquaticum

Class: Porphyrin-containing compound metabolism. Proteins placed by automatic annotation (unreviewed entries).

Sub-pathway: heme O from protoheme
Step 1 of 1: heme o synthase (EC 2.5.1.141). Genes: ctaB (SAMN05660862_2333, A0A1X7K0Z3)
  heme b + (2E,6E)-farnesyl diphosphate + H2O = Fe(II)-heme o + diphosphate [RHEA:28070]
